Organism: Roseibium album. Proteins placed by automatic annotation (unreviewed entries).

Member: phosphogluconate dehydratase (EC 4.2.1.12). Genes: edd (LA5096_00687, A0A0M6ZR24)
  6-phospho-D-gluconate = 2-dehydro-3-deoxy-6-phospho-D-gluconate + H2O [RHEA:17277]

Pathway: Entner-Doudoroff pathway (carbohydrate metabolism) in Roseibium album.
